A KEGG organism pathway
Organism: Burkholderia gladioli ATCC 10248 (Prokaryotes > Bacteria > Betaproteobacteria > Burkholderia)
Projected from a reference pathway through KEGG orthologs, so not all of it need apply to this organism.

Reaction sequence 1:
1. L-Glutamate => N-Acetyl-L-glutamate. Acetyl-CoA + L-Glutamate <=> CoA + N-Acetyl-L-glutamate (R00259, EC 2.3.1.1). Catalysed by glutamate N-acetyltransferase / amino-acid N-acetyltransferase: argJ (BM43_1900); amino-acid N-acetyltransferase: argA (BM43_287).
2. N-Acetyl-L-glutamate => N-Acetyl-L-glutamate 5-phosphate. ATP + N-Acetyl-L-glutamate <=> ADP + N-Acetyl-L-glutamate 5-phosphate (R02649, EC 2.7.2.8). Catalysed by acetylglutamate kinase: argB (BM43_1318).
3. N-Acetyl-L-glutamate 5-phosphate => N-Acetyl-L-glutamate 5-semialdehyde. N-Acetyl-L-glutamate 5-semialdehyde + Orthophosphate + NADP+ <=> N-Acetyl-L-glutamate 5-phosphate + NADPH + H+ (R03443, EC 1.2.1.38). Catalysed by N-acetyl-gamma-glutamyl-phosphate reductase: argC (BM43_1643).
4. N-Acetyl-L-glutamate 5-semialdehyde => N-Acetylornithine. N-Acetylornithine + 2-Oxoglutarate <=> N-Acetyl-L-glutamate 5-semialdehyde + L-Glutamate (R02283, EC 2.6.1.11). Catalysed by acetylornithine/N-succinyldiaminopimelate aminotransferase: BM43_692.
5. N-Acetylornithine => L-Ornithine. N-Acetylornithine + H2O <=> Acetate + L-Ornithine (R00669, EC 3.5.1.16). Catalysed by acetylornithine deacetylase: argE (BM43_3740), argE (BM43_6122), argE (BM43_6256). Alternatively: N-Acetylornithine + L-Glutamate <=> L-Ornithine + N-Acetyl-L-glutamate (R02282, EC 2.3.1.35). Catalysed by glutamate N-acetyltransferase / amino-acid N-acetyltransferase: argJ.

Reaction sequence 2:
1. Carbamoyl phosphate + L-Ornithine => L-Citrulline. Carbamoyl phosphate + L-Ornithine <=> Orthophosphate + L-Citrulline (R01398, EC 2.1.3.3). Catalysed by ornithine carbamoyltransferase: argF (BM43_758).
2. L-Citrulline + L-Aspartate => N-(L-Arginino)succinate. ATP + L-Citrulline + L-Aspartate <=> AMP + Diphosphate + N-(L-Arginino)succinate (R01954, EC 6.3.4.5). Catalysed by argininosuccinate synthase: argG (BM43_2866), argG (BM43_1214).
3. N-(L-Arginino)succinate => L-Arginine + Fumarate. N-(L-Arginino)succinate <=> Fumarate + L-Arginine (R01086, EC 4.3.2.1). Catalysed by argininosuccinate lyase: BM43_2872, argH (BM43_2867), argH (BM43_622).

Reaction sequence 3 (genes listed for only part of it):
1. Ammonia => L-Glutamine. ATP + L-Glutamate + Ammonia <=> ADP + Orthophosphate + L-Glutamine (R00253, EC 6.3.1.2). Catalysed by glutamine synthetase: glnA (BM43_280), BM43_292, BM43_4033.
2. L-Glutamine => Carbamoyl phosphate. 2 ATP + L-Glutamine + HCO3- + H2O <=> 2 ADP + Orthophosphate + L-Glutamate + Carbamoyl phosphate (R00575, EC 6.3.5.5). Catalysed by carbamoyl-phosphate synthase large subunit: carB (BM43_2671); carbamoyl-phosphate synthase small subunit: carA (BM43_2669).
3. Carbamoyl phosphate => L-Citrulline. Reaction R01398 (argF), as in step 1 of reaction sequence 2.
4. L-Citrulline => N-(L-Arginino)succinate. Reaction R01954 (argG), as in step 2 of reaction sequence 2.
5. N-(L-Arginino)succinate => L-Arginine. Reaction R01086 (BM43_2872, argH), as in step 3 of reaction sequence 2.
6. L-Arginine => CO2 + Ammonia. Reaction R13308. No gene is listed for this step.

Further reactions:
- N-Acetyl-L-citrulline => L-Citrulline. N-Acetyl-L-citrulline + H2O <=> Acetate + L-Citrulline (R09107, EC 3.5.1.16). Catalysed by acetylornithine deacetylase: argE.
- L-Glutamate <=> Ammonia. L-Glutamate + NAD+ + H2O <=> 2-Oxoglutarate + Ammonia + NADH + H+ (R00243, EC 1.4.1.3). Catalysed by glutamate dehydrogenase (NAD(P)+): BM43_1986.
- L-Glutamate <=> Ammonia. L-Glutamate + NADP+ + H2O <=> 2-Oxoglutarate + Ammonia + NADPH + H+ (R00248, EC 1.4.1.3). Catalysed by glutamate dehydrogenase (NAD(P)+): BM43_1986.
- L-Glutamine => Ammonia. L-Glutamine + H2O <=> L-Glutamate + Ammonia (R00256, EC 3.5.1.2, 3.5.1.38, 6.3.5.5). Catalysed by glutaminase: glsA (BM43_6031); carbamoyl-phosphate synthase large subunit: carB; carbamoyl-phosphate synthase small subunit: carA; glutamin-(asparagin-)ase: ansB (BM43_2101).
- Urea <=> Urea-1-carboxylate. ATP + Urea + HCO3- <=> ADP + Orthophosphate + Urea-1-carboxylate (R00774, EC 6.3.4.6). Catalysed by urea/guanidine carboxylase: BM43_148, uca (BM43_6293).
- Urea-1-carboxylate => CO2. Urea-1-carboxylate + H2O <=> 2 CO2 + 2 Ammonia (R00005, EC 3.5.1.54). Catalysed by allophanate hydrolase: atzF (BM43_112).
- Urea => Ammonia + HCO3-. Urea + 2 H2O <=> HCO3- + 2 Ammonia (R13420, EC 3.5.1.5). Catalysed by urease subunit alpha: ureC (BM43_2198); urease subunit beta: ureB (BM43_2199); urease subunit gamma: ureA (BM43_2200).
- 2-Oxoglutarate => L-Glutamate. L-Alanine + 2-Oxoglutarate <=> Pyruvate + L-Glutamate (R00258, EC 2.6.1.2). Catalysed by alanine-synthesizing transaminase: BM43_3643.
- 2-Oxoglutarate => L-Glutamate. L-Aspartate + 2-Oxoglutarate <=> Oxaloacetate + L-Glutamate (R00355, EC 2.6.1.1). Catalysed by aspartate aminotransferase: BM43_4607, BM43_4073.

Name of this pathway: Arginine biosynthesis - Burkholderia gladioli ATCC 10248
KEGG pathway bgo00220
Class: Metabolism > Amino acid metabolism

Modules complete in this genome:
- Ornithine biosynthesis, glutamate => ornithine (M00028)
- Arginine biosynthesis, ornithine => arginine (M00844)
